L-threonine biosynthesis in Agromyces binzhouensis

Class: Amino-acid biosynthesis. Proteins placed by automatic annotation (unreviewed entries).

Sub-pathway: L-threonine from L-aspartate
Step 1 of 5: aspartate kinase (EC 2.7.2.4). Genes: ESO86_12520 (A0A4Q2JHK1)
  L-aspartate + ATP = 4-phospho-L-aspartate + ADP [RHEA:23776]
Step 2 of 5: aspartate-semialdehyde dehydrogenase (EC 1.2.1.11). Genes: asd (ESO86_12525, A0A4Q2JIT0)
  L-aspartate 4-semialdehyde + phosphate + NADP(+) = 4-phospho-L-aspartate + NADPH + H(+) [RHEA:24284]
Step 3 of 5: homoserine dehydrogenase (EC 1.1.1.3). Genes: ESO86_07720 (A0A4Q2JK31)
  L-homoserine + NAD(+) = L-aspartate 4-semialdehyde + NADH + H(+) [RHEA:15757]
  L-homoserine + NADP(+) = L-aspartate 4-semialdehyde + NADPH + H(+) [RHEA:15761]
Step 4 of 5: homoserine kinase (EC 2.7.1.39). Genes: thrB (ESO86_07710, A0A4Q2JPN0)
  L-homoserine + ATP = O-phospho-L-homoserine + ADP + H(+) [RHEA:13985]
Step 5 of 5: threonine synthase (EC 4.2.3.1). Genes: ESO86_07715 (A0A4Q2JJF2)
  O-phospho-L-homoserine + H2O = L-threonine + phosphate [RHEA:10840]
